MapMan bin: Protein modification > phosphorylation > TKL protein kinase superfamily > RLCK-VII receptor-like protein kinase families
Species: Petunia axillaris
Database: MapMan bin assignment (PLAZA 5.0)
Identifier: 18.4.1.37
Parent bin: Protein modification > phosphorylation > TKL protein kinase superfamily
Child terms with annotated genes: Protein modification > phosphorylation > TKL protein kinase superfamily > RLCK-VII receptor-like protein kinase families > receptor-like protein kinase (RLCK-VIIa) (49)

Protein modification > phosphorylation > TKL protein kinase superfamily > RLCK-VII receptor-like protein kinase families > receptor-like protein kinase (RLCK-VIIa) (49):
Peaxi162Scf00026g00275, Peaxi162Scf00026g02312, Peaxi162Scf00036g00320, Peaxi162Scf00064g01213, Peaxi162Scf00088g01622, Peaxi162Scf00094g01314, Peaxi162Scf00107g00162, Peaxi162Scf00123g00129, Peaxi162Scf00128g01633, Peaxi162Scf00129g00423, Peaxi162Scf00146g01319, Peaxi162Scf00156g00062, Peaxi162Scf00157g01411, Peaxi162Scf00165g01014, Peaxi162Scf00170g00412, Peaxi162Scf00177g00414, Peaxi162Scf00200g00064, Peaxi162Scf00203g00119, Peaxi162Scf00207g01412, Peaxi162Scf00209g00325, Peaxi162Scf00215g00313, Peaxi162Scf00348g00108, Peaxi162Scf00362g00134, Peaxi162Scf00374g00621, Peaxi162Scf00386g00811,
Peaxi162Scf00387g00312, Peaxi162Scf00420g00725, Peaxi162Scf00442g00314, Peaxi162Scf00450g00841, Peaxi162Scf00466g00002, Peaxi162Scf00466g00045, Peaxi162Scf00474g00523, Peaxi162Scf00486g00026, Peaxi162Scf00517g00512, Peaxi162Scf00574g00011, Peaxi162Scf00580g00036, Peaxi162Scf00616g00417, Peaxi162Scf00619g00113, Peaxi162Scf00658g00729, Peaxi162Scf00711g00210, Peaxi162Scf00711g00214, Peaxi162Scf00715g00119, Peaxi162Scf00760g00318, Peaxi162Scf00791g00011, Peaxi162Scf00793g00342, Peaxi162Scf00928g00233, Peaxi162Scf01030g00012, Peaxi162Scf01097g00213, Peaxi162Scf01517g00132
